# Citrate cycle (TCA cycle) - Corynebacterium imitans
KEGG pathway cii00020
Organism: Corynebacterium imitans (Prokaryotes > Bacteria > Actinomycetota > Corynebacterium)
Projected from a reference pathway through KEGG orthologs, so not all of it need apply to this organism.
Class: Metabolism > Carbohydrate metabolism

The citrate cycle (TCA cycle, Krebs cycle) is an important aerobic pathway for the final steps of the oxidation of carbohydrates and fatty acids. The cycle starts with acetyl-CoA, the activated form of acetate, derived from glycolysis and pyruvate oxidation for carbohydrates and from beta oxidation of fatty acids. The two-carbon acetyl group in acetyl-CoA is transferred to the four-carbon compound of oxaloacetate to form the six-carbon compound of citrate. In a series of reactions two carbons in citrate are oxidized to CO2 and the reaction pathway supplies NADH for use in the oxidative phosphorylation and other metabolic processes. The pathway also supplies important precursor metabolites including 2-oxoglutarate. At the end of the cycle the remaining four-carbon part is transformed back to oxaloacetate. According to the genome sequence data, many organisms seem to lack genes for the full cycle, but contain genes for specific segments.

[Citrate cycle (TCA cycle, Krebs cycle) (module M00009, complete in this genome)]
Step 1: Acetyl-CoA + Oxaloacetate <=> Citrate. Citrate + CoA <=> Acetyl-CoA + H2O + Oxaloacetate (R00351, EC 2.3.3.1, 2.3.3.5). Catalysed by citrate synthase: CIMIT_03310; 2-methylcitrate synthase: CIMIT_02540.
Step 2: Citrate <=> Isocitrate. Citrate <=> cis-Aconitate + H2O (R01325, EC 4.2.1.3). Catalysed by aconitate hydratase A / 2-methylisocitrate dehydratase: acnA (CIMIT_06530). Then: Isocitrate <=> cis-Aconitate + H2O (R01900, EC 4.2.1.3). Catalysed by aconitate hydratase A / 2-methylisocitrate dehydratase: acnA. Alternatively: Citrate <=> Isocitrate (R01324, EC 4.2.1.3). Catalysed by aconitate hydratase A / 2-methylisocitrate dehydratase: acnA.
Step 3: Isocitrate => 2-Oxoglutarate. Isocitrate + NADP+ <=> Oxalosuccinate + NADPH + H+ (R01899, EC 1.1.1.42). Catalysed by isocitrate dehydrogenase: CIMIT_02445. Then: Oxalosuccinate <=> 2-Oxoglutarate + CO2 (R00268, EC 1.1.1.42). Catalysed by isocitrate dehydrogenase: CIMIT_02445. Alternatively: Isocitrate + NADP+ <=> 2-Oxoglutarate + CO2 + NADPH + H+ (R00267, EC 1.1.1.42). Catalysed by isocitrate dehydrogenase: CIMIT_02445.
Step 4: 2-Oxoglutarate + Enzyme N6-(lipoyl)lysine => [Dihydrolipoyllysine-residue succinyltransferase] S-succinyldihydrolipoyllysine. 2-Oxoglutarate + Thiamin diphosphate <=> 3-Carboxy-1-hydroxypropyl-ThPP + CO2 (R00621, EC 1.2.4.2). Catalysed by multifunctional 2-oxoglutarate metabolism enzyme: kgd (CIMIT_04625). Then: 3-Carboxy-1-hydroxypropyl-ThPP + Enzyme N6-(lipoyl)lysine <=> [Dihydrolipoyllysine-residue succinyltransferase] S-succinyldihydrolipoyllysine + Thiamin diphosphate (R03316, EC 1.2.4.2). Catalysed by multifunctional 2-oxoglutarate metabolism enzyme: kgd. Alternatively: 2-Oxoglutarate + Enzyme N6-(lipoyl)lysine <=> [Dihydrolipoyllysine-residue succinyltransferase] S-succinyldihydrolipoyllysine + CO2 (R01700, EC 1.2.4.2). Catalysed by multifunctional 2-oxoglutarate metabolism enzyme: kgd.
Step 5: [Dihydrolipoyllysine-residue succinyltransferase] S-succinyldihydrolipoyllysine <=> Succinyl-CoA + Enzyme N6-(dihydrolipoyl)lysine. Succinyl-CoA + Enzyme N6-(dihydrolipoyl)lysine <=> CoA + [Dihydrolipoyllysine-residue succinyltransferase] S-succinyldihydrolipoyllysine (R02570, EC 2.3.1.61). Catalysed by multifunctional 2-oxoglutarate metabolism enzyme: kgd.
Step 6: Enzyme N6-(dihydrolipoyl)lysine <=> Enzyme N6-(lipoyl)lysine. Enzyme N6-(dihydrolipoyl)lysine + NAD+ <=> Enzyme N6-(lipoyl)lysine + NADH + H+ (R07618, EC 1.8.1.4). Catalysed by dihydrolipoyl dehydrogenase: CIMIT_01195.
Step 7: Succinyl-CoA <=> Succinate. Succinyl-CoA + Acetate <=> Acetyl-CoA + Succinate (R10343, EC 2.8.3.18). Catalysed by succinyl-CoA:acetate CoA-transferase: CIMIT_09925.
Step 8: Succinate <=> Fumarate. Quinone + Succinate <=> Hydroquinone + Fumarate (R02164, EC 1.3.5.1). Catalysed by succinate dehydrogenase flavoprotein subunit: sdhA (CIMIT_01205); succinate dehydrogenase iron-sulfur subunit: CIMIT_01210; succinate dehydrogenase cytochrome b subunit: CIMIT_01200.
Step 9: Fumarate <=> (S)-Malate. (S)-Malate <=> Fumarate + H2O (R01082, EC 4.2.1.2). Catalysed by fumarate hydratase, class II: aspA (CIMIT_04035).
Step 10: (S)-Malate => Oxaloacetate. (S)-Malate + NAD+ <=> Oxaloacetate + NADH + H+ (R00342, EC 1.1.1.37). Catalysed by malate dehydrogenase: CIMIT_09325. Alternatively: (S)-Malate + Quinone <=> Oxaloacetate + Hydroquinone (R00361, EC 1.1.5.4). Catalysed by malate dehydrogenase (quinone): CIMIT_07650.

[Pyruvate oxidation, pyruvate => acetyl-CoA (module M00307, complete in this genome)]
Step 1: Pyruvate + Thiamin diphosphate => 2-(alpha-Hydroxyethyl)thiamine diphosphate. Pyruvate + Thiamin diphosphate <=> 2-(alpha-Hydroxyethyl)thiamine diphosphate + CO2 (R00014, EC 1.2.4.1). Catalysed by pyruvate dehydrogenase E1 component: CIMIT_08605.
Step 2: 2-(alpha-Hydroxyethyl)thiamine diphosphate + Enzyme N6-(lipoyl)lysine <=> [Dihydrolipoyllysine-residue acetyltransferase] S-acetyldihydrolipoyllysine + Thiamin diphosphate (R03270, EC 1.2.4.1). Catalysed by pyruvate dehydrogenase E1 component: CIMIT_08605.
Step 3: [Dihydrolipoyllysine-residue acetyltransferase] S-acetyldihydrolipoyllysine <=> Acetyl-CoA + Enzyme N6-(dihydrolipoyl)lysine. Acetyl-CoA + Enzyme N6-(dihydrolipoyl)lysine <=> CoA + [Dihydrolipoyllysine-residue acetyltransferase] S-acetyldihydrolipoyllysine (R02569, EC 2.3.1.12). Catalysed by pyruvate dehydrogenase E2 component (dihydrolipoyllysine-residue acetyltransferase): CIMIT_08370.
- Alternative to steps 1-3: Pyruvate => Acetyl-CoA. Pyruvate + CoA + NAD+ <=> Acetyl-CoA + CO2 + NADH + H+ (R00209, EC 1.2.1.104). Catalysed by pyruvate dehydrogenase E1 component: CIMIT_08605; dihydrolipoyl dehydrogenase: CIMIT_01195; pyruvate dehydrogenase E2 component (dihydrolipoyllysine-residue acetyltransferase): CIMIT_08370.
Step 4: Enzyme N6-(dihydrolipoyl)lysine <=> Enzyme N6-(lipoyl)lysine. Reaction R07618 (CIMIT_01195), as in step 6 of module M00009.

[Further reactions]
- Oxaloacetate => Phosphoenolpyruvate. GTP + Oxaloacetate <=> GDP + Phosphoenolpyruvate + CO2 (R00431, EC 4.1.1.32). Catalysed by phosphoenolpyruvate carboxykinase (GTP): CIMIT_10905.
- Oxaloacetate => Phosphoenolpyruvate. ITP + Oxaloacetate <=> IDP + Phosphoenolpyruvate + CO2 (R00726, EC 4.1.1.32). Catalysed by phosphoenolpyruvate carboxykinase (GTP): CIMIT_10905.
- Pyruvate => Oxaloacetate. ATP + Pyruvate + HCO3- <=> ADP + Orthophosphate + Oxaloacetate (R00344, EC 6.4.1.1). Catalysed by pyruvate carboxylase: CIMIT_02545.

[Compounds on the reference map, across all species]
Pyruvate; Acetyl-CoA; 2-Oxoglutarate; Oxaloacetate; Succinate; Thiamin diphosphate; Phosphoenolpyruvate; Succinyl-CoA; Fumarate; (S)-Malate; Citrate; Isocitrate; cis-Aconitate; 2-(alpha-Hydroxyethyl)thiamine diphosphate; Oxalosuccinate; 3-Carboxy-1-hydroxypropyl-ThPP; Enzyme N6-(lipoyl)lysine; Enzyme N6-(dihydrolipoyl)lysine; [Dihydrolipoyllysine-residue succinyltransferase] S-succinyldihydrolipoyllysine; [Dihydrolipoyllysine-residue acetyltransferase] S-acetyldihydrolipoyllysine

[Modules complete in this genome]
- Citrate cycle, first carbon oxidation, oxaloacetate => 2-oxoglutarate (M00010)
- Citrate cycle, second carbon oxidation, 2-oxoglutarate => oxaloacetate (M00011)
- Gluconeogenesis, oxaloacetate => fructose-6P (M00003)
- Citrate cycle (TCA cycle, Krebs cycle) (M00009)
- Pyruvate oxidation, pyruvate => acetyl-CoA (M00307)
- Methylcitrate cycle (M00982)

[Related pathways]
- Glycolysis / Gluconeogenesis; Ascorbate and aldarate metabolism; Fatty acid biosynthesis; Fatty acid degradation; Oxidative phosphorylation; Arginine biosynthesis; Alanine, aspartate and glutamate metabolism; Valine, leucine and isoleucine degradation; Tyrosine metabolism; D-Amino acid metabolism; Glyoxylate and dicarboxylate metabolism
